Nitrate reduction (assimilation) in Eremomyces bilateralis CBS 781.70

Class: Nitrogen metabolism. Proteins placed by automatic annotation (unreviewed entries).

Member: nitrite reductase [NAD(P)H] (EC 1.7.1.4); nitrite reductase (NADH) (EC 1.7.1.15). Genes: P152DRAFT_438059 (A0A6G1G0N3), P152DRAFT_433709 (A0A6G1G835)
  NH4(+) + 3 NAD(+) + 2 H2O = nitrite + 3 NADH + 5 H(+) [RHEA:24628]
  NH4(+) + 3 NADP(+) + 2 H2O = nitrite + 3 NADPH + 5 H(+) [RHEA:24632]
